# Lysine degradation - Candidatus Endoriftia persephonae
KEGG pathway eps00310
Organism: Candidatus Endoriftia persephonae (Prokaryotes > Bacteria > other Gammaproteobacteria > Endoriftia)
Genes are placed on KEGG's reference pathway by orthology. The organism may not use every step.
Class: Metabolism > Amino acid metabolism

Reactions
Crotonoyl-CoA => (S)-3-Hydroxybutanoyl-CoA. (S)-3-Hydroxybutanoyl-CoA <=> Crotonoyl-CoA + H2O (R03026, EC 4.2.1.17). Catalysed by 3-hydroxyacyl-CoA dehydrogenase / enoyl-CoA hydratase / 3-hydroxybutyryl-CoA epimerase: L0Y14_07375.
(S)-3-Hydroxybutanoyl-CoA <=> Acetoacetyl-CoA. (S)-3-Hydroxybutanoyl-CoA + NAD+ <=> Acetoacetyl-CoA + NADH + H+ (R01975, EC 1.1.1.35). Catalysed by 3-hydroxyacyl-CoA dehydrogenase / enoyl-CoA hydratase / 3-hydroxybutyryl-CoA epimerase: L0Y14_07375.
Acetoacetyl-CoA => Acetyl-CoA. 2 Acetyl-CoA <=> CoA + Acetoacetyl-CoA (R00238, EC 2.3.1.9). Catalysed by acetyl-CoA C-acetyltransferase: L0Y14_07380.
(R)-2-Hydroxyglutarate <=> 2-Oxoglutarate (R13036, EC 1.1.-.-). Catalysed by (R)-2-hydroxyglutarate dehydrogenase: L0Y14_12650.
[Dihydrolipoyllysine-residue succinyltransferase] S-glutaryldihydrolipoyllysine => Glutaryl-CoA. Glutaryl-CoA + Enzyme N6-(dihydrolipoyl)lysine <=> CoA + [Dihydrolipoyllysine-residue succinyltransferase] S-glutaryldihydrolipoyllysine (R02571, EC 2.3.1.61). Catalysed by 2-oxoglutarate dehydrogenase E2 component (dihydrolipoamide succinyltransferase): odhB (L0Y14_13880).
Enzyme N6-(dihydrolipoyl)lysine => Enzyme N6-(lipoyl)lysine. Enzyme N6-(dihydrolipoyl)lysine + NAD+ <=> Enzyme N6-(lipoyl)lysine + NADH + H+ (R07618, EC 1.8.1.4). Catalysed by dihydrolipoyl dehydrogenase: lpdA (L0Y14_03490), L0Y14_09275.

Compounds on the reference map, across all species
Acetyl-CoA; 2-Oxoglutarate; Glycine; Succinate; L-Lysine; Thiamin diphosphate; Butanoyl-CoA; Acetoacetate; 2-Oxoadipate; Acetoacetyl-CoA; L-Pipecolate; 5-Aminopentanoate; N6-(L-1,3-Dicarboxypropyl)-L-lysine; (S)-2,3,4,5-Tetrahydropyridine-2-carboxylate; Carnitine; Glutarate; Glutaryl-CoA; D-Lysine; Crotonoyl-CoA; L-2-Aminoadipate; 5-Aminopentanamide; (R)-2-Hydroxyglutarate; (3S)-3,6-Diaminohexanoate; (S)-3-Hydroxybutanoyl-CoA; 4-Trimethylammoniobutanal; 4-Trimethylammoniobutanoate; (3S,5S)-3,5-Diaminohexanoate; Procollagen 5-hydroxy-L-lysine; (3S)-3-Hydroxy-N6,N6,N6-trimethyl-L-lysine; Cadaverine; Protein lysine; N6-Acetyl-L-lysine; 5-Acetamidopentanoate; (S)-2-Hydroxyglutarate; 6-Amino-2-oxohexanoate; 5-Oxopentanoate; 5-Phosphooxy-L-lysine; (S)-5-Amino-3-oxohexanoic acid; N6,N6,N6-Trimethyl-L-lysine; D-Lysopine; L-2-Aminoadipate 6-semialdehyde; Delta1-Piperideine-2-carboxylate; 5-(D-Galactosyloxy)-L-lysine-procollagen; (2R,5S)-2,5-Diaminohexanoate; L-3-Aminobutyryl-CoA; Protein N6-methyl-L-lysine; Protein N6,N6-dimethyl-L-lysine; Protein N6,N6,N6-trimethyl-L-lysine; 6-Acetamido-2-oxohexanoate; 2-Amino-5-oxohexanoate; [Dihydrolipoyllysine-residue succinyltransferase] S-glutaryldihydrolipoyllysine; 5-Aminopentanal; Enzyme N6-(lipoyl)lysine; Enzyme N6-(dihydrolipoyl)lysine; L-Hydroxylysine; 4-Carboxy-1-hydroxybutyryl-ThPP

Related pathways
Citrate cycle (TCA cycle); Lysine biosynthesis; Biotin metabolism
